(R)-pantothenate biosynthesis in Coriobacterium glomerans PW2

Class: Cofactor biosynthesis. Proteins placed by automatic annotation (unreviewed entries).

Sub-pathway: (R)-pantoate from 3-methyl-2-oxobutanoate
Step 1 of 2: 3-methyl-2-oxobutanoate hydroxymethyltransferase (EC 2.1.2.11). Genes: panB (Corgl_0845, F2N7R6)
  (6R)-5,10-methylene-5,6,7,8-tetrahydrofolate + 3-methyl-2-oxobutanoate + H2O = 2-dehydropantoate + (6S)-5,6,7,8-tetrahydrofolate [RHEA:11824]

Sub-pathway: beta-alanine from L-aspartate
Step 1 of 1: aspartate 1-decarboxylase (EC 4.1.1.11). Genes: panD (Corgl_0847, F2N7R8)
  L-aspartate + H(+) = beta-alanine + CO2 [RHEA:19497]

Sub-pathway: (R)-pantothenate from (R)-pantoate and beta-alanine
Step 1 of 1: pantoate--beta-alanine ligase (AMP-forming) (EC 6.3.2.1). Genes: panC (Corgl_0846, F2N7R7)
  (R)-pantoate + beta-alanine + ATP = (R)-pantothenate + AMP + diphosphate + H(+) [RHEA:10912]
